Two-component system - Roseovarius faecimaris
KEGG pathway rom02020
Organism: Roseovarius faecimaris (Prokaryotes > Bacteria > Alphaproteobacteria > Roseovarius)
Derived from the reference map by orthology, which does not show that the pathway is active here.
Class: Environmental Information Processing > Signal transduction

[Interactions and regulation (reference wiring, genes placed by orthology)]
Orthophosphate is linked to EI983_08950 [phoR] (relation type not given).
EI983_08950 [phoR] activates phoB by phosphorylation.
Potassium cation is linked to EI983_08390 [envZ] (relation type not given).
EI983_08390 [envZ] activates EI983_17875 [ompR] by phosphorylation.
EI983_03085 [glnD] activates EI983_09525 [glnB].
EI983_09525 [glnB] activates EI983_09170 [glnL].
EI983_09170 [glnL] activates EI983_09165 [glnG] by phosphorylation.
EI983_09165 [glnG] induces expression of glnA group (glnA, EI983_01690 [glnA], EI983_17815 [glnA], EI983_06030 [glnA], EI983_06040 [glnA], EI983_14315 [glnA]).
Nitrogen is linked to EI983_09170 [glnL] and EI983_09160 [ntrY] (relation type not given).
EI983_09160 [ntrY] activates EI983_09155 [ntrX] by phosphorylation.
Succinate/(S)-Malate/L-Aspartate is linked to EI983_08475 [dctB]/EI983_00360 [dctB] (relation type not given).
EI983_08475 [dctB]/EI983_00360 [dctB] activates EI983_00365 [dctD] by phosphorylation.
EI983_14230 [chvG] activates EI983_14235 [chvI] by phosphorylation.
The complex of EI983_16015 [cheA] + EI983_11895 [mcp]/EI983_15980 [mcp] + EI983_16010 [cheW] activates EI983_16000 [cheY]/EI983_16020 [cheY] by phosphorylation.
EI983_16005 [cheR] activates EI983_11895 [mcp]/EI983_15980 [mcp] by methylation.
EI983_10030 [cckA] activates EI983_09700 [chpT] by phosphorylation.
EI983_11835 [pleD] is linked to 3',5'-Cyclic diGMP (relation type not given).
EI983_18620 [regB] activates EI983_18630 [regA] by phosphorylation.
EI983_18630 [regA] induces expression of EI983_15140 [pucB]/EI983_15135 [pucA], EI983_05475 [pufM] group (EI983_05475 [pufM], EI983_05470 [pufL], EI983_05465 [pufA], EI983_05460 [pufB]), puhA, EI983_14870 [CYC] group (EI983_14870 [CYC], EI983_17015 [CYC], EI983_05360 [CYC], EI983_01600 [CYC]), petA, EI983_02985 [CYTB], EI983_02980 [CYC1], ccoN, ccoO, EI983_14815 [ccoQ] and ccoP.

[Genes]
EI983_08950: two-component sensor histidine kinase [K07636; EC 2.7.13.3]
phoB (EI983_08980): phosphate regulon transcriptional regulatory protein PhoB [K07657]
EI983_08955: phosphonate ABC transporter substrate-binding protein [K02040]
EI983_18235: cell envelope biogenesis protein OmpA [K02040]
EI983_08390: HAMP domain-containing protein [K07638; EC 2.7.13.3]
EI983_17875: response regulator [K07659]
EI983_16480: DegQ family serine endoprotease [K04771; EC 3.4.21.107]
EI983_04045: efflux RND transporter periplasmic adaptor subunit [K07798]
EI983_04050: efflux RND transporter permease subunit [K07787]
EI983_09670: heme A synthase [K02259; EC 1.17.99.9]
dnaA (EI983_00295): chromosomal replication initiator protein DnaA [K02313]
EI983_08445: DUF2156 domain-containing protein [K14205; EC 2.3.2.3]
EI983_14230: HAMP domain-containing protein [K14980; EC 2.7.13.3]
EI983_14235: DNA-binding response regulator [K14981]
EI983_08895: DNA-binding response regulator [K07684]
EI983_07885: DNA-binding response regulator [K07684]
EI983_09000: LuxR family transcriptional regulator [K07782]
EI983_10985: fatty acid desaturase [K10255; EC 1.14.19.23, 1.14.19.45]
EI983_18800: Flp family type IVb pilin [K02651]
cpaB (EI983_18805): Flp pilus assembly protein CpaB [K02279]
cpaB (EI983_04310): Flp pilus assembly protein CpaB [K02279]
EI983_18810: type II and III secretion system protein family protein [K02280]
EI983_04305: type II and III secretion system protein family protein [K02280]
EI983_18830: response regulator [K02282]
EI983_04295: pilus assembly protein CpaE [K02282]
EI983_18840: CpaF family protein [K02283; EC 7.4.2.8]
EI983_04290: CpaF family protein [K02283; EC 7.4.2.8]
EI983_18845: type II secretion system F family protein [K12510]
EI983_04285: pilus assembly protein TadB [K12510]
EI983_18850: type II secretion system F family protein [K12511]
EI983_04280: type II secretion system F family protein [K12511]
EI983_03085: [protein-PII] uridylyltransferase [K00990; EC 2.7.7.59]
EI983_09525: P-II family nitrogen regulator [K04751]
EI983_09170: PAS domain-containing protein [K07708; EC 2.7.13.3]
EI983_09165: response regulator [K07712]
EI983_01690: glutamine synthetase [K01915; EC 6.3.1.2]
glnA (EI983_09530): type I glutamate--ammonia ligase [K01915; EC 6.3.1.2]
EI983_17815: glutamine synthetase [K01915; EC 6.3.1.2]
EI983_06030: glutamine synthetase [K01915; EC 6.3.1.2]
EI983_06040: glutamine synthetase [K01915; EC 6.3.1.2]
EI983_14315: glutamine synthetase [K01915; EC 6.3.1.2]
EI983_09160: PAS domain-containing sensor histidine kinase [K13598; EC 2.7.13.3]
EI983_09155: sigma-54-dependent Fis family transcriptional regulator [K13599]
EI983_15200: acetyl-CoA C-acyltransferase [K00626; EC 2.3.1.9]
EI983_06285: acetyl-CoA C-acetyltransferase [K00626; EC 2.3.1.9]
EI983_17430: acetyl-CoA C-acetyltransferase [K00626; EC 2.3.1.9]
EI983_17790: acetyl-CoA C-acyltransferase [K00626; EC 2.3.1.9]
EI983_08475: sensor histidine kinase [K10125; EC 2.7.13.3]
EI983_00360: sensor histidine kinase [K10125; EC 2.7.13.3]
EI983_00365: sigma-54-dependent Fis family transcriptional regulator [K10126]
EI983_16005: chemotaxis protein [K00575; EC 2.1.1.80]
EI983_11895: DUF3365 domain-containing protein [K03406]
EI983_15980: methyl-accepting chemotaxis protein [K03406]
EI983_16010: chemotaxis protein CheW [K03408]
EI983_16015: chemotaxis protein CheA [K03407; EC 2.7.13.3]
EI983_16000: response regulator [K03413]
EI983_16020: response regulator [K03413]
EI983_11835: diguanylate cyclase [K02488; EC 2.7.7.65]
EI983_10030: response regulator [K13587; EC 2.7.13.3]
EI983_09700: hypothetical protein [K13588]
EI983_00375: DctP family TRAP transporter solute-binding subunit [K11688]
EI983_00380: TRAP transporter small permease [K11689]
EI983_00385: TRAP transporter large permease [K11690]
EI983_12925: TRAP transporter large permease [K11690]
EI983_13025: TRAP transporter large permease [K11690]
EI983_02535: TRAP transporter large permease [K11690]
EI983_18895: TRAP transporter large permease [K11690]
EI983_16355: Crp/Fnr family transcriptional regulator [K10914]
EI983_18620: sensor histidine kinase [K15011; EC 2.7.13.3]
EI983_18630: DNA-binding response regulator [K15012]
EI983_15135: light-harvesting protein [K08930]
EI983_15140: light-harvesting protein [K08939]
EI983_05475: photosynthetic reaction center subunit M [K08929]
EI983_05470: photosynthetic reaction center subunit L [K08928]
EI983_05465: light-harvesting protein [K08926]
EI983_05460: light-harvesting protein [K08927]
puhA (EI983_05520): photosynthetic reaction center subunit H [K13991]
petA (EI983_02990): ubiquinol-cytochrome c reductase iron-sulfur subunit [K00411; EC 7.1.1.8]
EI983_02985: cytochrome b [K00412]
EI983_02980: cytochrome c1 [K00413]
EI983_14870: cytochrome c family protein [K08738]
EI983_17015: c-type cytochrome [K08738]
EI983_05360: c-type cytochrome [K08738]
EI983_01600: c-type cytochrome [K08738]
ccoN (EI983_14825): cytochrome-c oxidase, cbb3-type subunit I [K00404; EC 7.1.1.9]
ccoO (EI983_14820): cytochrome-c oxidase, cbb3-type subunit II [K00405]
EI983_14815: cbb3-type cytochrome c oxidase subunit 3 [K00407]
ccoP (EI983_14810): cytochrome-c oxidase, cbb3-type subunit III [K00406]
EI983_13340: transporter [K12340]
EI983_12415: polysaccharide export protein [K01991]
EI983_09645: polysaccharide export protein [K01991]
EI983_02795: low molecular weight phosphotyrosine protein phosphatase [K25307; EC 3.1.3.48]
EI983_02570: N-acyl-L-homoserine lactone synthetase [K13061; EC 2.3.1.184]
